A KEGG organism pathway
Organism: Larus michahellis (yellow-legged gull) (Eukaryotes > Animals > Birds > other Neoaves)
Genes are placed on KEGG's reference pathway by orthology. The organism may not use every step.
Only part of this genome's gene assignments is listed here.

Genes:
- DCTN1 (141743284): (RefSeq) dynactin subunit 1 isoform X1 [K04648]
- ACTB (141747205): actin beta/gamma 1 [K05692]
- 141748325: actin beta/gamma 1 [K05692]
- ACTG1 (141751016): actin beta/gamma 1 [K05692]
- MYL1 (141746902): myosin light chain 1 [K05738]
- 141734060: tubulin alpha-1C chain [K07374]
- 141737665: tubulin alpha chain-like [K07374]
- 141735185: tubulin beta [K07375]
- 141739219: tubulin beta [K07375]
- 141739221: tubulin beta [K07375]
- TUBB6 (141739412): tubulin beta [K07375]
- TUBB3 (141741704): tubulin beta [K07375]
- TUBB1 (141750471): tubulin beta [K07375]
- TUBB4B (141751518): tubulin beta [K07375]
- MYO3A (141738227): myosin III [K08834; EC 2.7.11.1]
- TPM3 (141734467): tropomyosin 3 [K09290]
- MYL2 (141750744): myosin regulatory light chain 2 [K10351]
- MYH9 (141740780): myosin heavy chain 9/10/11/14 [K10352]
- MYH11 (141747651): myosin heavy chain 9/10/11/14 [K10352]
- MYH10 (141751421): myosin heavy chain 9/10/11/14 [K10352]
- ACTA1 (141740822): actin, alpha skeletal muscle [K10354]
- MYO1D (141732709): (RefSeq) unconventional myosin-Id isoform X1 [K10356]
- MYO1A (141733933): (RefSeq) unconventional myosin-Ia [K10356]
- MYO1F (141734124): (RefSeq) unconventional myosin-If [K10356]
- MYO1G (141738537): (RefSeq) unconventional myosin-Ig isoform X1 [K10356]
- MYO1B (141746122): (RefSeq) unconventional myosin-Ib isoform X1 [K10356]
- MYO1C (141746463): (RefSeq) unconventional myosin-Ic isoform X1 [K10356]
- MYO1E (141748139): (RefSeq) unconventional myosin-Ie [K10356]
- MYO1H (141750961): (RefSeq) unconventional myosin-Ih isoform X1 [K10356]
- 141734101: unconventional myosin-Vb-like isoform X1 [K10357]
- MYO5B (141736584): (RefSeq) unconventional myosin-Vb isoform X1 [K10357]
- MYO5A (141748135): (RefSeq) unconventional myosin-Va isoform X1 [K10357]
- MYO5C (141748660): (RefSeq) unconventional myosin-Vc isoform X1 [K10357]
- MYO6 (141741213): (RefSeq) unconventional myosin-VI isoform X1 [K10358]
- MYO7A (141737530): (RefSeq) unconventional myosin-VIIa isoform X1 [K10359]
- MYO9B (141734095): (RefSeq) unconventional myosin-IXb isoform X1 [K10360]
- MYO9A (141748157): (RefSeq) unconventional myosin-IXa isoform X1 [K10360]
- MYO15A (141747116): myosin XV [K10361]
- MYO15B (141751107): myosin XV [K10361]
- MYO18A (141745984): (RefSeq) unconventional myosin-XVIIIa isoform X1 [K10362]
- MYO18B (141750638): (RefSeq) unconventional myosin-XVIIIb isoform X1 [K10362]
- CAPZA1 (141733789): (RefSeq) F-actin-capping protein subunit alpha-1 [K10364]
- CAPZA3 (141737593): (RefSeq) LOW QUALITY PROTEIN: F-actin-capping protein subunit alpha-3 [K10364]
- CAPZA2 (141749264): (RefSeq) F-actin-capping protein subunit alpha-2 isoform X1 [K10364]
- CAPZB (141732033): (RefSeq) F-actin-capping protein subunit beta isoform X1 [K10365]
- TNNI1 (141733609): troponin I, slow skeletal muscle [K10371]
- TPM1 (141748763): tropomyosin 1 [K10373]
- TPM2 (141735792): tropomyosin 2 [K10374]
- TPM4 (141734181): tropomyosin 4 [K10375]
- TUBG1 (141732806): tubulin gamma [K10389]
- TUBD1 (141746212): tubulin delta [K10390]
- TUBE1 (141740100): tubulin epsilon [K10391]
- KIF1B (141732167): kinesin family member 1 [K10392]
- KIF1A (141745496): kinesin family member 1 [K10392]
- 141735510: kinesin family member 2/24 [K10393]
- KIF2A (141735860): kinesin family member 2/24 [K10393]
- KIF24 (141736020): kinesin family member 2/24 [K10393]
- KIF2C (141747709): kinesin family member 2/24 [K10393]
- KIF3A (141749708): kinesin family member 3A [K10394]
- KIF4A (141748331): kinesin family member 4 [K10395]
- KIF5B (141738653): (RefSeq) kinesin-1 heavy chain isoform X1 [K10396; EC 5.6.1.3]
- KIF5C (141746114): (RefSeq) kinesin heavy chain [K10396; EC 5.6.1.3]
- KIF9 (141738544): kinesin family member 6/9 [K10397]
- KIF6 (141740670): kinesin family member 6/9 [K10397]
- KIF11 (141745226): kinesin family member 11 [K10398]
- KIF12 (141746333): kinesin family member 12 [K10399]
- KIF15 (141738987): kinesin family member 15 [K10400]
- KIF18A (141742847): kinesin family member 18A [K10401]
- 141738423: kinesin-like protein KIF20A isoform X1 [K10402]
- KIF20B (141745201): (RefSeq) kinesin-like protein KIF20B isoform X1 [K10402]
- KIF20A (141750052): (RefSeq) kinesin-like protein KIF20A [K10402]
- KIF26B (141740754): kinesin family member 26 [K10404]
- KIF26A (141742193): kinesin family member 26 [K10404]
- KIFC3 (141742059): kinesin family member C2/C3 [K10406]
- KLC4 (141740294): kinesin light chain [K10407]
- KLC1 (141742201): kinesin light chain [K10407]
- DNAH5 (141739276): dynein axonemal heavy chain [K10408]
- 141739348: dynein axonemal heavy chain [K10408]
- DNAH8 (141740677): dynein axonemal heavy chain [K10408]
- DNAH7 (141746053): dynein axonemal heavy chain [K10408]
- DNAH3 (141747137): dynein axonemal heavy chain [K10408]
- DNAH1 (141749172): dynein axonemal heavy chain [K10408]
- DNAH12 (141749469): dynein axonemal heavy chain [K10408]
- DNAH10 (141750940): dynein axonemal heavy chain [K10408]
- DNAH17 (141751052): dynein axonemal heavy chain [K10408]
- DNAH9 (141751171): dynein axonemal heavy chain [K10408]
- DNAI1 (141736423): dynein axonemal intermediate chain 1 [K10409]
- DNAL1 (141742440): dynein axonemal light chain 1 [K10411]
- DNAL4 (141740338): dynein axonemal light chain 4 [K10412]
- DYNC1H1 (141742222): dynein cytoplasmic 1 heavy chain [K10413]
- DYNC2H1 (141736493): dynein cytoplasmic 2 heavy chain [K10414]
- DYNC1I1 (141738780): dynein cytoplasmic 1 intermediate chain [K10415]
- DYNC1I2 (141746595): dynein cytoplasmic 1 intermediate chain [K10415]
- DYNC1LI1 (141738929): (RefSeq) cytoplasmic dynein 1 light intermediate chain 1 [K10416]
- DYNC1LI2 (141741830): (RefSeq) cytoplasmic dynein 1 light intermediate chain 2 isoform X1 [K10416]
- DYNC2LI1 (141740626): dynein cytoplasmic 2 light intermediate chain [K10417]
- DYNLL2 (141746571): dynein light chain 2, cytoplasmic isoform X1 [K10418]
- 141750791: dynein light chain 1, cytoplasmic-like isoform X1 [K10418]
- DYNLRB2 (141741797): (RefSeq) dynein light chain roadblock-type 2 [K10419]
- DYNLT1 (141740940): dynein light chain Tctex-type 1/3 [K10420]
- DYNLT3 (141749840): dynein light chain Tctex-type 1/3 [K10420]
- DCTN2 (141733893): dynactin 2 [K10424]
- DCTN3 (141736405): dynactin 3 [K10425]
- DCTN4 (141749973): dynactin 4 [K10426]
- DCTN5 (141747090): dynactin 5 [K10427]
- DCTN6 (141743818): dynactin 6 [K10428]
- DNAI2 (141751010): dynein axonemal intermediate chain 2 [K11143]
- CENPE (141744124): centromeric protein E [K11498]
- TNNC2 (141750339): troponin C, skeletal muscle [K12042]
- TNNI2 (141742714): troponin I, fast skeletal muscle [K12043]
- TNNT2 (141733791): troponin T, cardiac muscle [K12045]
- TNNT3 (141742713): troponin T, fast skeletal muscle [K12046]
- ACTC1 (141742530): actin, alpha cardiac muscle [K12314]
- 141742890: actin, alpha cardiac muscle [K12314]
- ACTG2 (141733290): actin, gamma-enteric smooth muscle [K12315]
- MYO10 (141739267): myosin X [K12559]
- 141746125: myosin X [K12559]
- MYL3 (141738550): myosin light chain 3 [K12749]
- MYL6 (141734043): myosin light chain 6 [K12751]
- MYL9 (141750301): myosin regulatory light chain 9 [K12755]
- MYL10 (141746182): myosin regulatory light chain 10 [K12756]
- STARD9 (141742429): StAR-related lipid transfer protein 9 [K16491]
- 141735427: protein Hook homolog 3-like isoform X1 [K16536]
- HOOK3 (141736566): (RefSeq) protein Hook homolog 3 isoform X1 [K16536]
- ACTR1A (141745077): centractin [K16575]
- ACTR10 (141742296): actin-related protein 10 [K16576]
- BICDL1 (141750721): BICD family-like cargo adapter [K16756]
- KIF23 (141748839): (RefSeq) kinesin-like protein KIF23 isoform X1 [K17387]
- MYO16 (141732526): myosin XVI [K17481]
- 141735293: myosin heavy chain 6/7 [K17751]
- KIF13A (141739138): kinesin family member 13 [K17914]
- KIF13B (141741441): kinesin family member 13 [K17914]
- KIF14 (141747353): kinesin family member 14 [K17915]
- KIF16B (141740184): kinesin family member 16B [K17916]
- KIF25 (141740847): kinesin family member 25 [K18627]
- KIF7 (141748681): kinesin family member 7 [K18806]
- KIF3B (141750216): kinesin family member 3B [K20196]
- KIF3C (141741465): kinesin family member 3C [K20197]
- MYO7B (141745174): (RefSeq) unconventional myosin-VIIb [K21868]
- KIF21B (141733665): (RefSeq) kinesin-like protein KIF21B isoform X1 [K24185]
- KIF21A (141742006): (RefSeq) kinesin-like protein KIF21A isoform X1 [K24185]
- KIF27 (141736138): kinesin family member 27 [K24186]
- 141751364: myosin heavy chain, skeletal muscle, adult-like [K24220]
- 141751386: myosin-4-like [K24220]
- DNAI3 (141747344): dynein axonemal intermediate chain 3 [K24722]
- DNAI4 (141747730): dynein axonemal intermediate chain 4 [K24723]
- KIFAP3 (141747888): kinesin-associated protein 3 [K25388]
- DYNLT2 (141740839): dynein light chain Tctex-type 2 [K25419]
- DYNLT4 (141747746): dynein light chain Tctex-type 4 [K25420]
- DYNLT5 (141747735): dynein light chain Tctex-type 5 [K25421]
- MYO19 (141746844): myosin XIX [K25838]
- KIF18B (141732700): kinesin family member 18B [K26156]
- 141747621: kinesin family member 19 [K26157]
- KIF19 (141751109): kinesin family member 19 [K26157]

Name of this pathway: Motor proteins - Larus michahellis (yellow-legged gull)
KEGG pathway lmic04814
Class: Cellular Processes > Cell motility
